Glutamine biosynthesis in Fructobacillus americanaquae KI3 B9

Genome GCF_024029775.1 (Bacilli); 1 of 6 orthologous groups present.

- GlnA, Glutamine synthetase (COG0174; EC 6.3.1.2): M3M36_RS06620 (WP_252773784.1, 450 aa)
  L-glutamate + NH4(+) + ATP = L-glutamine + ADP + phosphate + H(+)
Not found in this genome: GdhA (COG0334), GltB1 (COG0067), GltB2 (COG0069), GltB3 (COG0070), GltD (COG0493)
